Prephenate biosynthesis in Alkanindiges illinoisensis

Class: Metabolic intermediate biosynthesis. Proteins placed by automatic annotation (unreviewed entries).

Sub-pathway: prephenate from chorismate
Step 1 of 1: chorismate mutase (EC 5.4.99.5); prephenate dehydratase (EC 4.2.1.51). Genes: pheA (E2B99_01555, A0A4Y7XGT3)
  chorismate = prephenate [RHEA:13897]
  prephenate + H(+) = 3-phenylpyruvate + CO2 + H2O [RHEA:21648]
